GMP biosynthesis in Grimontia sedimenti

Class: Purine metabolism. Proteins placed by automatic annotation (unreviewed entries).

Sub-pathway: GMP from XMP (L-Gln route)
Step 1 of 1: GMP synthase (glutamine-hydrolyzing) (EC 6.3.5.2). Genes: guaA (G5S52_18900, A0A6M1RHK8)
  XMP + L-glutamine + ATP + H2O = GMP + L-glutamate + AMP + diphosphate + 2 H(+) [RHEA:11680]
